Archaella in Modestobacter marinus BC501

Genome GCF_000306785.1 (Actinomycetota); 1 of 14 orthologous groups present.

- ArlK, Pre-archaellin peptidase ArlK/FlaK/PibD, includes N-terminal A24 peptidase domain (COG6082): MODMU_RS06420 (WP_014739387.1, 237 aa)
Not found in this genome: ArlA (COG1681), ArlJ (COG1955), ArlH (COG2874), ArlD (COG3351), ArlC (COG3352), ArlF (COG3353), ArlG (COG3354), AbfR1 (COG3355), ArnR (COG4742), ArlX (COG6090), CheF (COG2469), EarA (COG3373), TbsP (COG6084)
